GDP-L-fucose biosynthesis via de novo pathway in Clostridium ragsdalei P11

Class: Nucleotide-sugar biosynthesis. Proteins placed by automatic annotation (unreviewed entries).

Sub-pathway: GDP-L-fucose from GDP-alpha-D-mannose
Step 2 of 2: GDP-L-fucose synthase (EC 1.1.1.271). Genes: fcl (CLRAG_38620, A0A1A6AII4)
  GDP-beta-L-fucose + NADP(+) = GDP-4-dehydro-alpha-D-rhamnose + NADPH + H(+) [RHEA:18885]
